Organism: Oryza sativa Japonica Group
Source: MapMan bin assignment (MapMan store resource 541)

Genes assigned to this bin (2):
- LOC9267287 (pentatricopeptide repeat-containing protein At1g52620)
- LOC_Os12g04110

MapMan bin: RNA processing > organelle machinery > RNA homeostasis > mitochondrial mRNA stabilisation > transcript stability factor (MTSF2)
Identifier: 16.6.3.2.2
Parent bin: RNA processing > organelle machinery > RNA homeostasis > mitochondrial mRNA stabilisation
